EMBL GEMs Bacillus cecembensis DSM 21993, a genome-scale metabolic model of Bacillus cecembensis DSM 21993: subsystems with one or two reactions
The model file names no subsystems; reactions are grouped by the subsystem or pathway that their identifiers have in BiGG, VMH, KEGG or MetaCyc, so a group may be only a fragment of its pathway.

Ubiquinone and other terpenoid-quinone biosynthesis
1. 2 succinyl 6 hydroxy 2 4 cyclohexadiene 1 carboxylate synthase (2S6HCCi), EC 2.2.1.9, 2.5.1.64, 4.1.1.71
   2-Oxoglutarate + H+ + Isochorismate → 2-Succinyl-6-hydroxy-2,4-cyclohexadiene-1-carboxylate + CO2 + Pyruvate  (cytosol)
   Genes: WP_057988979.1

Benzoate degradation
1. 3-oxoadipyl-CoA thiolase (3OXCOAT), EC 2.3.1.174
   Coenzyme A + 3-Oxoadipyl-CoA → Acetyl-CoA + Succinyl-CoA  (cytosol)
   Genes: WP_057982119.1 or WP_057989409.1

Urea cycle and metabolism of amino groups
1. 4-Aminobutyraldehyde:NAD+ oxidoreductase (4ABUTD), EC 1.2.1.3
   4-Aminobutanal + H2O + Nicotinamide adenine dinucleotide phosphate → 4-Aminobutanoate + 2 H+ + Nicotinamide adenine dinucleotide phosphate - reduced  (cytosol)
   Genes: WP_057986389.1

Vitamins & Cofactor Biosynthesis
1. [acyl-carrier-protein] phosphodiesterase (ACPpds), EC 3.1.4.14
   Acyl carrier protein + H2O → Apoprotein + H+ + Pantetheine 4'-phosphate  (cytosol)
   Genes: WP_057985992.1

Alternate Carbon, Butanediol Metabolism
1. Acetoin dehydrogenase (ACTD2)
   Coenzyme A + Nicotinamide adenine dinucleotide + R Acetoin → Acetaldehyde + Acetyl-CoA + H+ + Nicotinamide adenine dinucleotide - reduced  (cytosol)
   Genes: WP_057989239.1 and WP_057989242.1 and WP_057989244.1

Nucleotides
1. Adenylate kinase (d form) (ADKd)
   DAMP + DATP ⇌ 2 DADP  (cytosol)
   Genes: WP_057986260.1
2. Sulfate adenylyltransferase (SADT), EC 2.7.7.4
   ATP + H+ + Sulfate → Adenosine 5'-phosphosulfate + Diphosphate  (cytosol)
   Genes: WP_057983661.1 and WP_057983663.1

Purine metabolism (De novo)
1. Phosphoribosylaminoimidazole carboxylase  ATP dependent (AIRC1)
   5-amino-1-(5-phospho-D-ribosyl)imidazole + ATP + CO2 + H2O → 5-amino-1-(5-phospho-D-ribosyl)imidazole-4-carboxylate + ADP + 2 H+ + Phosphate  (cytosol)
   Genes: WP_057984878.1 and WP_057984880.1

Stickland Reaction
1. D-alanine transaminase (ALATA_D), EC 2.6.1.21
   2-Oxoglutarate + D-Alanine ⇌ D-Glutamate + Pyruvate  (cytosol)
   Genes: WP_057989057.1

Redox Metabolism
1. Aldehyde dehydrogenase  formaldehyde  NAD (ALDD1), EC 1.2.1.46
   Formaldehyde + H2O + Nicotinamide adenine dinucleotide → Formate + 2 H+ + Nicotinamide adenine dinucleotide - reduced  (cytosol)
   Genes: WP_057982813.1 or WP_057986572.1 or WP_057988613.1

Ubiquinone Biosynthesis
1. S-adenosylmethione:2-demthylmenaquinone methyltransferase (menaquinone 8) (AMMQT8)
   2-Demethylmenaquinone 8 + S-Adenosyl-L-methionine + H+ → S-Adenosyl-L-homocysteine + Menaquinol 8  (cytosol)

Phenylalanine, tyrosine and tryptophan biosynthesis
1. Anthranilate synthase 2 (ANS2), EC 4.1.3.27
   Chorismate + Ammonium → Anthranilate + H+ + H2O + Pyruvate  (cytosol)
   Genes: WP_057984007.1 and WP_057984009.1

ATP-driven transport
1. L-arginine transport via ABC system (ARGabc), EC 3.6.3.21
   ATP [cytosol] + H2O [cytosol] + L-Arginine [extracellular space] → ADP [cytosol] + L-Arginine [cytosol] + H+ [cytosol] + Phosphate [cytosol]
   Genes: WP_057987989.1 and WP_057987991.1 and WP_057987993.1
2. L-threonine transport via ABC system (THRabc)
   ATP [cytosol] + H2O [cytosol] + L-Threonine [extracellular space] → ADP [cytosol] + H+ [cytosol] + Phosphate [cytosol] + L-Threonine [cytosol]
   Genes: WP_057986393.1 and WP_057986396.1 and WP_057986398.1 and WP_057986400.1 and WP_057986402.1

Glycine, serine and threonine metabolism
1. Betaine-aldehyde dehydrogenase (BETALDHx), EC 1.2.1.8
   Betaine aldehyde + H2O + Nicotinamide adenine dinucleotide → Glycine betaine + 2 H+ + Nicotinamide adenine dinucleotide - reduced  (cytosol)
   Genes: WP_057984927.1 or WP_057989160.1
2. Glycine-cleavage complex (GCCa), EC 1.4.4.2
   Glycine + H+ + Lipoylprotein → CO2 + S Aminomethyldihydrolipoylprotein  (cytosol)
   Genes: WP_057983898.1 and WP_057983900.1

Alternate Carbon and Nitrogen source, Amines and Polyamines Metabolism
1. Betaine-aldehyde dehydrogenase (BETALDHy), EC 1.2.1.8
   Betaine aldehyde + H2O + Nicotinamide adenine dinucleotide phosphate → Glycine betaine + 2 H+ + Nicotinamide adenine dinucleotide phosphate - reduced  (cytosol)
   Genes: WP_057989160.1

Butanoate metabolism
1. R R  butanediol dehydrogenase (BTDD_RR), EC 1.1.1.4
   Nicotinamide adenine dinucleotide + R R 2 3 Butanediol ⇌ H+ + Nicotinamide adenine dinucleotide - reduced + R Acetoin  (cytosol)
   Genes: WP_057983947.1
2. HCO3 equilibration reaction (HCO3E), EC 4.2.1.1
   CO2 + H2O ⇌ H+ + Bicarbonate  (cytosol)
   Genes: WP_057984623.1 (can also be spontaneous)

Coenzymes and prosthetic groups
1. Biotin synthase (BTS_1), EC 2.8.1.6
   Dethiobiotin + 2 Sulfur → Biotin + H+ + Hydrogen sulfide  (cytosol)
   Genes: WP_057982377.1

Other Amino Acid Metabolism
1. Choline dehydrogenase (CHOLD), EC 1.1.1.1
   Choline + Nicotinamide adenine dinucleotide → Betaine aldehyde + H+ + Nicotinamide adenine dinucleotide - reduced  (cytosol)
   Genes: WP_057982967.1

Folate biosynthesis
1. Dihydroneopterin aldolase (DHNPA_1)
   Dihydroneopterin → Glycolaldehyde + 2 Amino 4 hydroxy 6 hydroxymethyl 7 8 dihydropteridine  (cytosol)
   Genes: WP_057989464.1
2. Dihydropteroate synthase (DHPS)
   4-Aminobenzoate + 2 Amino 4 hydroxy 6 hydroxymethyl 7 8 dihydropteridine → Dihydropteroate + H2O  (cytosol)
   Genes: WP_057989466.1

Riboflavin metabolism
1. GTP cyclohydrolase II (GTPCII)
   GTP + 3 H2O → Formate + 2 H+ + Diphosphate + 2 5 Diamino 6 hydroxy 4 5 phosphoribosylamino pyrimidine  (cytosol)
   Genes: WP_057983306.1 or WP_083493753.1
2. Diaminohydroxyphosphoribosylaminopyrimidine deaminase (DHPPDA)
   H+ + H2O + 2 5 Diamino 6 hydroxy 4 5 phosphoribosylamino pyrimidine → 5-Amino-6-(5'-phosphoribosylamino)uracil + Ammonium  (cytosol)
   Genes: WP_057983308.1

Polyprenyl Metabolism
1. Decaprenyl synthase (DPPS), EC 2.5.1.91
   Farnesyl diphosphate + 7 Isopentenyl diphosphate → 7 Diphosphate + All trans Decaprenyl diphosphate  (cytosol)
2. Undecaprenyl-diphosphate synthase (UDPDPS)
   Isopentenyl diphosphate + All trans Decaprenyl diphosphate → Diphosphate + Undecaprenyl diphosphate  (cytosol)
   Genes: WP_057986982.1

Fructose and mannose metabolism
1. D Fructose 1 phosphate D glyceraldehyde 3 phosphate lyase (FBA2), EC 4.1.2.13
   D-Fructose 1-phosphate ⇌ Dihydroxyacetone phosphate + D-Glyceraldehyde  (cytosol)
   Genes: WP_057986707.1
2. Mannose 1 phosphate guanylyltransferase (MAN1PT), EC 2.7.7.13
   GTP + H+ + D-Mannose 1-phosphate → GDP-D-mannose + Diphosphate  (cytosol)
   Genes: WP_057984389.1

Energy Metabolism
1. Quinon:iron(III) oxidoreductase (FERIRDe)
   2 Fe3+ [extracellular space] + Ubiquinol [cytosol] → 2 Fe2+ [extracellular space] + 2 H+ [extracellular space] + Ubiquinone [cytosol]
2. Ferredoxin NADPH linked hydrogenase (HYDFDN2r)
   2 H2 + Nicotinamide adenine dinucleotide phosphate + Ferredoxin (oxidized form 4:2) ⇌ 3 H+ + Nicotinamide adenine dinucleotide phosphate - reduced + Ferredoxin (reduced form 4:2)  (cytosol)

Respiratory chain
1. FRDO, EC 1.18.1.2
   Nicotinamide adenine dinucleotide phosphate + Reduced ferredoxin ⇌ H+ + Nicotinamide adenine dinucleotide phosphate - reduced + Oxidized ferredoxin  (cytosol)

One carbon pool by folate
1. Glycine cleavage complex (GCCb), EC 2.1.2.10
   5,6,7,8-Tetrahydrofolate + S Aminomethyldihydrolipoylprotein → 5,10-Methylenetetrahydrofolate + Ammonium + Dihydrolipolprotein  (cytosol)
   Genes: WP_057983902.1

Glyoxylate Metabolism
1. Glycerate kinase (GLYCK), EC 2.7.1.31
   ATP + (R)-Glycerate → 3-Phospho-D-glycerate + ADP + H+  (cytosol)
   Genes: WP_057983971.1

Methylglyoxal Metabolism
1. Hydroxyacylglutathione hydrolase (GLYOX), EC 3.1.2.6
   H2O + (R)-S-Lactoylglutathione → Reduced glutathione + H+ + D-Lactate  (cytosol)
   Genes: WP_057983237.1 or WP_057983921.1
2. Methylglyoxal synthase (MGSA), EC 4.2.3.3
   Dihydroxyacetone phosphate → Methylglyoxal + Phosphate  (cytosol)
   Genes: WP_057982256.1 or WP_057984806.1 (can also be spontaneous)

Calvin cycle/Pentose phosphate pathway
1. Glyoxalase I; Ni-dependent (GLYOX_1), EC 4.4.1.5
   (R)-S-Lactoylglutathione ⇌ Reduced glutathione + Methylglyoxal  (cytosol)

Glutathione metabolism
1. Glutathione peridoxase (GTHPi), EC 1.11.1.9
   2 Reduced glutathione + Hydrogen peroxide → Oxidized glutathione + 2 H2O  (cytosol)
   Genes: WP_057983943.1 or WP_057983967.1

Terpenoid backbone biosynthesis
1. Hydroxymethylglutaryl-CoA lyase (HMGL), EC 4.1.3.4
   Hydroxymethylglutaryl CoA → Acetoacetate + Acetyl-CoA  (cytosol)
   Genes: WP_057989831.1

Central Metabolism
1. Inositol 2-dehydrogenase (INS2D), EC 1.1.1.18
   Myo-Inositol + Nicotinamide adenine dinucleotide → H+ + Nicotinamide adenine dinucleotide - reduced + 2-Inosose  (cytosol)
   Genes: WP_057984034.1
2. 3-oxoacid CoA-transferase (Succinyl-CoA: acetoacetate) (OCOAT1), EC 2.8.3.5
   Acetoacetate + Succinyl-CoA → Acetoacetyl-CoA + Succinate  (cytosol)
   Genes: WP_057989417.1 or WP_057989421.1 or (WP_057987997.1 and WP_057987999.1) or (WP_057987999.1 and WP_057989417.1)

Channel-type facilitator
1. Potassium transport out via proton antiport (Kt3r)
   Potassium [cytosol] + H+ [extracellular space] → H+ [cytosol] + Potassium [extracellular space]
   Genes: WP_057985433.1 or WP_057985435.1 or WP_057985437.1 or WP_057985438.1 or WP_057985443.1 or WP_057985444.1

Starch and sucrose metabolism
1. Alpha glucosidase (MALT), EC 3.2.1.20
   H2O + Maltose → 2 D-Glucose  (cytosol)

1 2 Propanediol Catabolism
1. Methylmalonate-semialdehyde dehydrogenase (propanol) (MMSAD2), EC 1.2.1.87
   Coenzyme A + Nicotinamide adenine dinucleotide + Propanal ⇌ H+ + Nicotinamide adenine dinucleotide - reduced + Propanoyl-CoA  (cytosol)

Wood Ljungadhl Pathway
1. 5,10-methylenetetrahydrofolate reductase (Ferredoxin) Electron bifurcating (MTHFR5)
   H+ + 5,10-Methylenetetrahydrofolate + 2 Nicotinamide adenine dinucleotide - reduced + Ferredoxin (oxidized form 4:2) ⇌ 5-Methyltetrahydrofolate + 2 Nicotinamide adenine dinucleotide + Ferredoxin (reduced form 4:2)  (cytosol)

Nicotinate and nicotinamide metabolism
1. NAPRTase (NAPRT), EC 2.4.2.11
   H+ + Nicotinate + 5-Phospho-alpha-D-ribose 1-diphosphate → Nicotinate D-ribonucleotide + Diphosphate  (cytosol)
   Genes: WP_057988914.1

Other
1. Ammomnium proton dissociation (NH3c)
   H+ + Ammonia ⇌ Ammonium  (cytosol)
   Genes: none (spontaneous)

Biomass and maintenance functions
1. Nucleoside-triphosphatase (ATP) (NTP1), EC 3.6.4.9
   ATP + H2O → ADP + H+ + Phosphate  (cytosol)
   Genes: WP_057982610.1 or WP_057985882.1 or WP_057989643.1
2. ATP maintenance requirement (ATPM), EC 3.6.1.15, 3.6.1.3, 3.6.1.5
   ATP + H2O → ADP + H+ + Phosphate  (cytosol)
   Genes: none (spontaneous)

Fatty Acid Metabolism
1. PLCD
   H2O + Phosphatidyl 1D myo inositol → 1,2-Diacyl-sn-glycerol (dihexadecanoyl, n-C16:0) + H+ + 1D-myo-Inositol 1-phosphate  (cytosol)

Respiration
1. Polyphosphate kinase (PPK2r)
   ATP + Diphosphate → ADP + Inorganic triphosphate  (cytosol)
   Genes: WP_057984631.1 or WP_057985633.1
2. Polyphosphate kinase (PPKr)
   ATP + Phosphate → ADP + Diphosphate  (cytosol)
   Genes: WP_057984631.1

Galactose metabolism
1. Raffinose galactohydrolase (RAFGH), EC 3.2.1.22
   H2O + Raffinose → D-Galactose + Sucrose  (cytosol)

Pentose and glucuronate interconversions
1. RBK Dr (RBK_Dr), EC 2.7.1.16, 2.7.1.47
   ATP + D-Ribulose → ADP + H+ + D-Ribulose 5-phosphate  (cytosol)
   Genes: WP_057982719.1

PEP-dependent transporter
1. D-sorbitol transport via PEP:Pyr PTS (SBTpts)
   Phosphoenolpyruvate [cytosol] + D-Sorbitol [extracellular space] → Pyruvate [cytosol] + D-Sorbitol 6-phosphate [cytosol]

Alanine, aspartate and glutamate metabolism
1. Serine-pyruvate aminotransferase (SPTc), EC 2.6.1.51
   Pyruvate + L-Serine ⇌ L-Alanine + Hydroxypyruvate  (cytosol)
   Genes: WP_057985273.1

Oxidoreduction of electron transfer metabolites
1. Succinyl-coA reductase (NADPH) (SSCOARy), EC 1.2.1.76
   H+ + Nicotinamide adenine dinucleotide phosphate - reduced + Succinyl-CoA ⇌ Coenzyme A + Nicotinamide adenine dinucleotide phosphate + Succinic semialdehyde  (cytosol)
   Genes: WP_057989178.1

SUCC transport
1. Succinate transport via ABC system (SUCCabc)
   ATP [cytosol] + H2O [cytosol] + Succinate [extracellular space] → ADP [cytosol] + H+ [cytosol] + Phosphate [cytosol] + Succinate [cytosol]
   Genes: WP_083493738.1

Cofactor and Prosthetic Group Metabolism
1. Hydrogen peroxide reductase (thioredoxin) (THIORDXi), EC 1.11.1.16
   Hydrogen peroxide + Reduced thioredoxin → 2 H2O + Oxidized thioredoxin  (cytosol)
   Genes: (WP_057983620.1 and WP_057986083.1) or (WP_057984565.1 and WP_057987186.1) or (WP_057984565.1 and WP_057989857.1) or (WP_057986083.1 and WP_057987186.1)

Thiamine metabolism
1. Thiaminase (TMN), EC 3.5.99.2
   H2O + Thiamin → 4-Amino-5-hydroxymethyl-2-methylpyrimidine + 4-Methyl-5-(2-hydroxyethyl)-thiazole + H+  (cytosol)
   Genes: WP_057985606.1

Tryptophan metabolism
1. Tryptophan transaminase (TRPTA), EC 2.6.1.27
   2-Oxoglutarate + L-Tryptophan ⇌ L-Glutamate + Indolepyruvate  (cytosol)
   Genes: WP_057984044.1 or WP_057986599.1 or WP_057987526.1 or WP_057987941.1

Aminosugar metabolism
1. UDP-N-acetyl-D-glucosamine 2-epimerase (Hydrolysis) (UAG2EMA), EC 5.1.3.7
   H2O + UDP-N-acetyl-D-glucosamine → N-Acetyl-D-mannosamine + H+ + UDP  (cytosol)
   Genes: WP_057986743.1 or WP_057986864.1

UREA CYCLE
1. Urease (UREA), EC 3.5.1.5
   2 H+ + H2O + Urea → CO2 + 2 Ammonium  (cytosol)
   Genes: (WP_057984757.1 and WP_057984759.1 and WP_057984761.1) or (WP_057984749.1 and WP_057984751.1 and WP_057984753.1 and WP_057984755.1 and WP_057984757.1 and WP_057984759.1 and WP_057984761.1)